A KEGG organism pathway
Organism: Sporothrix schenckii (Eukaryotes > Fungi > Ascomycetes > Sordariomycetes)
The steps and any description are KEGG's general ones. This genome's genes are matched to them by orthology.

## Reactions
cis-4-Hydroxy-D-proline => 1-Pyrroline-4-hydroxy-2-carboxylate. cis-4-Hydroxy-D-proline + Oxygen <=> 1-Pyrroline-4-hydroxy-2-carboxylate + Hydrogen peroxide (R04221, EC 1.4.3.3). Catalysed by D-amino-acid oxidase: SPSK_09289, SPSK_09463, SPSK_09377, SPSK_00810.
D-Arginine => D-Ornithine. D-Arginine + H2O <=> D-Ornithine + Urea (R02458, EC 3.5.3.10). Catalysed by guanidinobutyrase / D-arginase: SPSK_01731, SPSK_01757, SPSK_04228.
D-Ornithine => 5-Amino-2-oxopentanoic acid. D-Ornithine + H2O + Oxygen <=> 5-Amino-2-oxopentanoic acid + Ammonia + Hydrogen peroxide (R02457, EC 1.4.3.3). Catalysed by D-amino-acid oxidase: SPSK_09289, SPSK_09463, SPSK_09377, SPSK_00810.
D-Arginine => 5-Guanidino-2-oxopentanoate. D-Arginine + H2O + Oxygen <=> 5-Guanidino-2-oxopentanoate + Ammonia + Hydrogen peroxide (R02923, EC 1.4.3.3). Catalysed by D-amino-acid oxidase: SPSK_09289, SPSK_09463, SPSK_09377, SPSK_00810.
D-Serine <=> Pyruvate. D-Serine <=> Pyruvate + Ammonia (R00221, EC 4.3.1.18). Catalysed by D-serine ammonia-lyase: SPSK_09085.
D-Proline => 1-Pyrroline-2-carboxylate. D-Proline + Oxygen <=> 1-Pyrroline-2-carboxylate + Hydrogen peroxide (R02894, EC 1.4.3.3). Catalysed by D-amino-acid oxidase: SPSK_09289, SPSK_09463, SPSK_09377, SPSK_00810.

The pathway described above: D-Amino acid metabolism - Sporothrix schenckii
KEGG pathway ssck00470
Class: Metabolism > Metabolism of other amino acids
